EMBL GEMs Marinilactibacillus psychrotolerans DSM 19582: Methionine Metabolism
Organism: Marinilactibacillus psychrotolerans DSM 19582
19 reactions and 8 genes.
The model file names no subsystems; reactions are grouped by the subsystem or pathway that their identifiers have in BiGG, VMH, KEGG or MetaCyc, so a group may be only a fragment of its pathway.

reaction | equation | compartment | EC | gene rule | PMID
HSERTA: Homoserine O trans acetylase | Acetyl-CoA + L-Homoserine <-> CoA + O Acetyl L homoserine | cytosol | 2.3.1.31 | - | -
AHSERL2: O acetylhomoserine  thiol  lyase | Hydrogen sulfide + O Acetyl L homoserine -> Acetate + H+ + L-Homocysteine | cytosol | 2.5.1.49 | MPS01_RS04225 | -
AHCi: Adenosylhomocysteinase | S-Adenosyl-L-homocysteine + H2O <-> Adenosine + L-Homocysteine | cytosol | 3.3.1.1 | - | -
METS: Methionine synthase | 5-Methyltetrahydrofolate + L-Homocysteine -> H+ + L-Methionine + 5,6,7,8-Tetrahydrofolate | cytosol | 2.1.1.13 | MPS01_RS11215 | -
METAT: Methionine adenosyltransferase | ATP + H2O + L-Methionine -> S-Adenosyl-L-methionine + Phosphate + Diphosphate | cytosol | 2.5.1.6 | metK | -
CYTOM: Cytosine 5 methyltransferase | S-Adenosyl-L-methionine + Cytosine <-> S-Adenosyl-L-homocysteine + H+ + 5-Methylcytosine | cytosol | 2.1.1.37 | - | -
AHCYSNS: S-adenosylhomocysteine nucleosidase | S-Adenosyl-L-homocysteine + H2O -> Adenine + S-Ribosyl-L-homocysteine | cytosol | 3.2.2.9 | MPS01_RS01190 | -
RHCCE: S-ribosylhomocysteine cleavage enzyme | S-Ribosyl-L-homocysteine -> 4,5-dihydroxy-2,3-pentanedione + L-Homocysteine | cytosol | 4.4.1.21 | MPS01_RS04210 | -
DHPTDCs: 4,5-dihydroxy-2,3-pentanedione cyclization (spontaneous) | 4,5-dihydroxy-2,3-pentanedione -> H2O + 4-hydroxy-5-methyl-3(2H)-furanone | cytosol | - | none (spontaneous) | -
METOX1s: Methionine oxidation (spontaneous) | Hydrogen peroxide + L-Methionine -> H2O + L-Methionine Sulfoxide | cytosol | - | none (spontaneous) | -
METSOXR1: L-methionine-S-oxide reductase | L-Methionine Sulfoxide + Reduced thioredoxin -> H2O + L-Methionine + Oxidized thioredoxin | cytosol | 1.8.4.14 | msrB | -
METOX2s: Methionine oxidation 2 (spontaneous) | Hydrogen peroxide + L-Methionine -> H2O + L-methionine-R-sulfoxide | cytosol | - | none (spontaneous) | -
METSOXR2: L-methionine-R-sulfoxide reductase | L-methionine-R-sulfoxide + Reduced thioredoxin -> H2O + L-Methionine + Oxidized thioredoxin | cytosol | 1.8.4.14 | msrB | -
METB1: Metb1 | L-Cysteine + O Acetyl L homoserine -> Acetate + L-Cystathionine + H+ | cytosol | 2.5.1.48 | MPS01_RS04225 | -
CYSTL: Cystathionine b-lyase | L-Cystathionine + H2O -> L-Homocysteine + Ammonium + Pyruvate | cytosol | 4.4.1.8 | WP_091760530.1 or MPS01_RS11470 | -
HSST: Homoserine O-succinyltransferase | L-Homoserine + Succinyl-CoA -> CoA + O-Succinyl-L-homoserine | cytosol | 2.3.1.46 | - | -
SHSL1: O-succinylhomoserine lyase (L-cysteine) | L-Cysteine + O-Succinyl-L-homoserine -> L-Cystathionine + H+ + Succinate | cytosol | 2.5.1.48 | MPS01_RS04225 | -
SHSL2r: O-succinylhomoserine lyase (H2S) | Hydrogen sulfide + O-Succinyl-L-homoserine -> H+ + L-Homocysteine + Succinate | cytosol | 2.5.1.48 | MPS01_RS04225 | -
SHSL4r: O succinylhomoserine lyase  elimination   reversible | H2O + O-Succinyl-L-homoserine -> 2-Oxobutanoate + H+ + Ammonium + Succinate | cytosol | 4.2.99.9 | MPS01_RS04225 | -

Genes: MPS01_RS01190, MPS01_RS04225, WP_091760530.1, MPS01_RS11470, metK, MPS01_RS11215, msrB, MPS01_RS04210